Organism: Camelina sativa

Inferred computationally, by protein orthology, from the curated rice pathway; names of forms and residue numbers follow that pathway's proteins.

Steps in order:

1. GA53+O2+alpha-ketoglutarate->GA44+CO2+succinate
GA53 + O2 + 2OG → GA44 + CO2 + SUCCA
Compartment: cytosol
Catalyst: gibberellin 20-oxidase, gibberellin 2-beta-dioxygenase activity (EC 1.14.11.13)
Where:
  GA53 = gibberellin A53
  2OG = 2-oxoglutarate(2-)
  GA44 = gibberellin A44
  SUCCA = succinate(2-)
  gibberellin 20-oxidase = any of LOC104718211, Homologues of oxidoreductase (LOC_OS01G09300.1)
  Homologues of oxidoreductase (LOC_OS01G09300.1) = any of LOC104711102, LOC104790872, Csa20g001260, Csa04g029250, Csa09g042560, LOC109124779, LOC104711103, LOC104790869, Csa04g029240, Csa14g045520
Followed by: step 2

2. GA44+alpha-ketoglutarate+O2->GA19+succinate+CO2
GA44 + O2 + 2OG → GA19 + CO2 + SUCCA
Compartment: cytosol
Catalyst: gibberellin 20-oxidase, gibberellin 2-beta-dioxygenase activity (EC 1.14.11.13)
Where:
  GA19 = gibberellin A19
Followed by: step 4, step 3

3. GA19+O2+alpha-ketoglutarate->GA20+CO2+succinate
GA19 + O2 + 2OG → GA20 + CO2 + SUCCA
Compartment: cytosol
Where:
  GA20 = gibberellin A20

4. GA19+O2+alpha-ketoglutarate->GA17+succinate+CO2
GA19 + O2 + 2OG → GA17 + CO2 + SUCCA
Compartment: cytosol
Catalyst: gibberellin 20-oxidase, gibberellin 2-beta-dioxygenase activity (EC 1.14.11.13)
Where:
  GA17 = gibberellin A17

Members (11): Csa04g029240, Csa04g029250, Csa09g042560, Csa14g045520, Csa20g001260, LOC104711102, LOC104711103, LOC104718211, LOC104790869, LOC104790872, LOC109124779

Name of the pathway: Gibberellin biosynthesis III (early C-13 hydroxylation)
Plant Reactome R-CST-1119294; GO: gibberellin biosynthetic process (GO:0009686)

Parent pathway: Hormone signaling, transport, and metabolism